Organism: Phocaeicola salanitronis DSM 18170. Proteins placed by automatic annotation (unreviewed entries).

Other members. Genes: Bacsa_2585 (F0QZ74)

Pathway: purine nucleoside salvage (purine metabolism) in Phocaeicola salanitronis DSM 18170.
